Organism: Triticum aestivum
Source: MapMan bin assignment (PLAZA 5.0)

Genes assigned to this bin (10):
LOC123189232, LOC123191181, LOC123055365, LOC123095739, LOC123082410, LOC123053330, LOC123140025, LOC123146287, LOC123045484, LOC123090724

MapMan bin: Chromatin organisation > DNA methylation > RNA-independent DNA methylation > ASI1-AIPP1-EDM2 chromatin silencing regulator complex > component AIPP1/EDM3
Identifier: 12.5.2.5.2
Parent bin: Chromatin organisation > DNA methylation > RNA-independent DNA methylation > ASI1-AIPP1-EDM2 chromatin silencing regulator complex
